Glutathione metabolism in Lelliottia amnigena
Subsystem of Lelliottia_amnigena_S32_bc32_testmultiplegenomes (TheMEMOLab/SalmonMicrobialGenomeAtlas_SMGA), a genome-scale metabolic model of Lelliottia amnigena. It holds 8 reactions and 17 genes.
The model file names no subsystems; reactions are grouped by the subsystem or pathway that their identifiers have in BiGG, VMH, KEGG or MetaCyc, so a group may be only a fragment of its pathway.

1. glutathione NADP plus oxidoreductase (R_rxn00086), EC 1.6.4.2, 1.8.1.7
   NADP+ + 2 Reduced glutathione ⇌ H+ + NADPH + Oxidized glutathione  (cytosol)
   Genes: Lelliottia_amnigena_S32_bc32__testmultiplegenomes.RAST.CDS.3001

2. glutathione hydrogen peroxide oxidoreductase (R_rxn00205), EC 1.11.1.9
   Hydrogen peroxide + 2 Reduced glutathione → 2 H2O + Oxidized glutathione  (cytosol)
   Genes: Lelliottia_amnigena_S32_bc32__testmultiplegenomes.RAST.CDS.447 or Lelliottia_amnigena_S32_bc32__testmultiplegenomes.RAST.CDS.4672

3. glutathione gamma glutamylaminopeptidase (R_rxn00350), EC 2.3.2.2, 3.4.19.13
   H2O + Reduced glutathione ⇌ L-Glutamate + Cys Gly  (cytosol)
   Genes: Lelliottia_amnigena_S32_bc32__testmultiplegenomes.RAST.CDS.3068 or Lelliottia_amnigena_S32_bc32__testmultiplegenomes.RAST.CDS.1608

4. L cysteinylglycine dipeptidase (R_rxn00650), EC 3.4.11.1, 3.4.11.2, 3.4.11.23
   H2O + Cys Gly ⇌ Glycine + L-Cysteine  (cytosol)
   Genes: (Lelliottia_amnigena_S32_bc32__testmultiplegenomes.RAST.CDS.795 or Lelliottia_amnigena_S32_bc32__testmultiplegenomes.RAST.CDS.1670) or Lelliottia_amnigena_S32_bc32__testmultiplegenomes.RAST.CDS.996 or Lelliottia_amnigena_S32_bc32__testmultiplegenomes.RAST.CDS.857 or (Lelliottia_amnigena_S32_bc32__testmultiplegenomes.RAST.CDS.3333 or Lelliottia_amnigena_S32_bc32__testmultiplegenomes.RAST.CDS.4315 or Lelliottia_amnigena_S32_bc32__testmultiplegenomes.RAST.CDS.3334) or Lelliottia_amnigena_S32_bc32__testmultiplegenomes.RAST.CDS.996 or Lelliottia_amnigena_S32_bc32__testmultiplegenomes.RAST.CDS.4269

5. L glutamate L cysteine gamma ligase ADP forming (R_rxn00646), EC 6.3.2.2
   ATP + L-Glutamate + L-Cysteine → H+ + ADP + Phosphate + Gamma-L-Glutamyl-L-cysteine  (cytosol)
   Genes: Lelliottia_amnigena_S32_bc32__testmultiplegenomes.RAST.CDS.4003 or Lelliottia_amnigena_S32_bc32__testmultiplegenomes.RAST.CDS.4002

6. gamma L glutamyl L cysteine glycine ligase ADP forming (R_rxn00351), EC 6.3.2.3
   ATP + Glycine + Gamma-L-Glutamyl-L-cysteine → H+ + ADP + Phosphate + Reduced glutathione  (cytosol)
   Genes: Lelliottia_amnigena_S32_bc32__testmultiplegenomes.RAST.CDS.3718

7. gamma L glutamyl L cysteinyl glycine spermidine ligase ADP forming (R_rxn01403), EC 6.3.1.8, 6.3.1.9
   ATP + Reduced glutathione + Spermidine → H+ + ADP + Phosphate + Glutathionylspermidine  (cytosol)
   Genes: Lelliottia_amnigena_S32_bc32__testmultiplegenomes.RAST.CDS.3620

8. gamma L glutamyl L cysteinyl glycine spermidine amidase (R_rxn01404), EC 3.5.1.-, 3.5.1.78
   H2O + Glutathionylspermidine ⇌ Reduced glutathione + Spermidine  (cytosol)
   Genes: Lelliottia_amnigena_S32_bc32__testmultiplegenomes.RAST.CDS.3620